One subsystem of EMBL GEMs Friedmanniella luteola DSM 21741, a genome-scale metabolic model of Friedmanniella luteola DSM 21741: 31 reactions and 20 genes.
The model file names no subsystems; reactions are grouped by the subsystem or pathway that their identifiers have in BiGG, VMH, KEGG or MetaCyc, so a group may be only a fragment of its pathway.

1. Acetaldehyde reversible transport
   Acetaldehyde [extracellular space] <-> Acetaldehyde [cytosol]
   Genes: none (spontaneous)

2. D arabinose reversible transport
   D Arabinose [extracellular space] <-> D Arabinose [cytosol]

3. L arganine reversible transport via proton symport
   L-Arginine [extracellular space] + H+ [extracellular space] -> L-Arginine [cytosol] + H+ [cytosol]
   Genes: WP_091411199.1

4. ARGtiDF
   L-Arginine [extracellular space] <-> L-Arginine [cytosol]
   Genes: WP_091416506.1

5. Benzoate transport (diffusion)
   Benzoate [extracellular space] <-> Benzoate [cytosol]
   Genes: none (spontaneous)

6. Choline transport via proton symport
   Choline [extracellular space] + H+ [extracellular space] <-> Choline [cytosol] + H+ [cytosol]

7. CO2 transporter via diffusion
   CO2 [extracellular space] <-> CO2 [cytosol]
   Genes: none (spontaneous)

8. Cytidine transport in via sodium symport
   Cytidine [extracellular space] + Sodium [extracellular space] -> Cytidine [cytosol] + Sodium [cytosol]

9. Ethanolamine transport via diffusion  extracellular
   Ethanolamine [extracellular space] <-> Ethanolamine [cytosol]

10. Formate transport via diffusion
   Formate [extracellular space] <-> Formate [cytosol]

11. Glyceraldehyde facilitated diffusion
   D-Glyceraldehyde [extracellular space] <-> D-Glyceraldehyde [cytosol]
   Genes: WP_091414814.1

12. Glycerol transport via channel
   Glycerol [cytosol] <-> Glycerol [extracellular space]
   Genes: WP_091414814.1

13. Guanine reversible transport via proton symport
   Guanine [extracellular space] + H+ [extracellular space] -> Guanine [cytosol] + H+ [cytosol]
   Genes: WP_091410018.1

14. H2O transport via diffusion
   H2O [extracellular space] <-> H2O [cytosol]
   Genes: WP_091408627.1 (can also be spontaneous)

15. H2St
   Hydrogen sulfide [extracellular space] <-> Hydrogen sulfide [cytosol]
   Genes: none (spontaneous)

16. Hypoxanthine reversible transport via proton symport
   H+ [extracellular space] + Hypoxanthine [extracellular space] -> H+ [cytosol] + Hypoxanthine [cytosol]
   Genes: WP_091410018.1

17. Potassium reversible transport  via proton symport
   H+ [extracellular space] + Potassium [extracellular space] -> H+ [cytosol] + Potassium [cytosol]
   Genes: WP_091417427.1

18. LYStiDF
   L-Lysine [extracellular space] <-> L-Lysine [cytosol]
   Genes: WP_091416506.1

19. D mannose transport in via proton symport
   H+ [extracellular space] + D-Mannose [extracellular space] -> H+ [cytosol] + D-Mannose [cytosol]
   Genes: WP_091414772.1

20. Sodium proton antiporter  HNA is 11
   Sodium [cytosol] + H+ [extracellular space] -> H+ [cytosol] + Sodium [extracellular space]
   Genes: WP_091408869.1 or WP_091413941.1 or WP_091413944.1 or WP_091413945.1 or WP_091413946.1 or WP_091414290.1

21. Ammonia reversible transport
   Ammonium [extracellular space] <-> Ammonium [cytosol]
   Genes: WP_091417537.1 (can also be spontaneous)

22. NMN permease
   NMN [extracellular space] -> NMN [cytosol]
   Genes: WP_091411379.1

23. O2 transport  diffusion
   O2 [extracellular space] <-> O2 [cytosol]
   Genes: none (spontaneous)

24. Ornithine transport via diffusion
   Ornithine [extracellular space] <-> Ornithine [cytosol]
   Genes: WP_091416506.1

25. Pantothenate reversible transport via proton symport
   H+ [extracellular space] + (R)-Pantothenate [extracellular space] <-> H+ [cytosol] + (R)-Pantothenate [cytosol]
   Genes: WP_091409056.1

26. L proline reversible transport via proton symport
   H+ [extracellular space] + L-Proline [extracellular space] <-> H+ [cytosol] + L-Proline [cytosol]
   Genes: WP_091413895.1 or WP_091417306.1

27. Pyridoxine transport via diffusion
   Pyridoxine [extracellular space] <-> Pyridoxine [cytosol]

28. Spermidine transport out via proton antiport
   Spermidine [cytosol] + H+ [extracellular space] -> H+ [cytosol] + Spermidine [extracellular space]
   Genes: WP_091410357.1

29. Succinate transport via proton symport
   H+ [extracellular space] + Succinate [extracellular space] <-> H+ [cytosol] + Succinate [cytosol]
   Genes: WP_091411337.1

30. Thiamine transport in via proton symport
   H+ [extracellular space] + Thiamin [extracellular space] -> H+ [cytosol] + Thiamin [cytosol]

31. Urea transport via facilitate diffusion
   Urea [extracellular space] <-> Urea [cytosol]
   Genes: WP_091414814.1

Genes: WP_091411199.1, WP_091416506.1, WP_091414814.1, WP_091410018.1, WP_091408627.1, WP_091417427.1, WP_091414772.1, WP_091408869.1, WP_091413941.1, WP_091413944.1, WP_091413945.1, WP_091413946.1, WP_091414290.1, WP_091417537.1, WP_091411379.1, WP_091409056.1, WP_091413895.1, WP_091417306.1, WP_091410357.1, WP_091411337.1

Subsystem: Transport, extracellular